Protoheme biosynthesis in Ustilago hordei

Class: Porphyrin-containing compound metabolism. Proteins placed by automatic annotation (unreviewed entries).

Other members. Genes: UHOR_05308 (I2FWR8)
